Organism: Digitaria exilis
Source: MapMan bin assignment (PLAZA 5.0)

Enzyme MurE (2):
Dexi9A01G0029580, Dexi9B01G0028460

D-alanine:D-alanine ligase (2):
Dexi2A01G0037360, Dexi2B01G0036360

MapMan bin: Cell cycle organisation > organelle division > plastid division > peptidoglycan system > UDP-N-acetylmuramic acid pentapeptide formation
Identifier: 13.6.1.8.2
Parent bin: Cell cycle organisation > organelle division > plastid division > peptidoglycan system
Child terms with annotated genes: Cell cycle organisation > organelle division > plastid division > peptidoglycan system > UDP-N-acetylmuramic acid pentapeptide formation > enzyme MurE (2); Cell cycle organisation > organelle division > plastid division > peptidoglycan system > UDP-N-acetylmuramic acid pentapeptide formation > D-alanine:D-alanine ligase (DDL) (2)
